# Vitamin B6 metabolism - Thermogutta terrifontis
KEGG pathway ttf00750
Organism: Thermogutta terrifontis (Prokaryotes > Bacteria > Planctomycetota > Thermogutta)
The steps and any description are KEGG's general ones. This genome's genes are matched to them by orthology.
Class: Metabolism > Metabolism of cofactors and vitamins

[Reactions]
- 2-Oxo-3-hydroxy-4-phosphobutanoate <=> O-Phospho-4-hydroxy-L-threonine. O-Phospho-4-hydroxy-L-threonine + 2-Oxoglutarate <=> 2-Oxo-3-hydroxy-4-phosphobutanoate + L-Glutamate (R05085, EC 2.6.1.52). Catalysed by phosphoserine aminotransferase: THTE_0612.
- 3-Amino-2-oxopropyl phosphate => Pyridoxine phosphate. 3-Amino-2-oxopropyl phosphate + 1-Deoxy-D-xylulose 5-phosphate <=> Pyridoxine phosphate + Orthophosphate + 2 H2O (R05838, EC 2.6.99.2). Catalysed by pyridoxine 5-phosphate synthase: THTE_2479.
- O-Phospho-4-hydroxy-L-threonine => 4-Hydroxy-L-threonine. O-Phospho-4-hydroxy-L-threonine + H2O <=> 4-Hydroxy-L-threonine + Orthophosphate (R05086, EC 4.2.3.1). Catalysed by threonine synthase: THTE_2446.
